Organism: Capsicum annuum
Source: MapMan bin assignment (PLAZA 5.0)

Genes assigned to this bin (1):
- CAN.G567.61

MapMan bin: Coenzyme metabolism > NAD/NADP biosynthesis > NAD synthase
Identifier: 7.9.4
Parent bin: Coenzyme metabolism > NAD/NADP biosynthesis
